Histidine biosynthesis in Streptomonospora litoralis M2

Genome GCF_004323735.1 (Actinomycetota); 10 of 11 orthologous groups present.

- PrsA, Phosphoribosylpyrophosphate synthetase (COG0462; EC 2.7.6.1): EKD16_RS19875 (WP_131100149.1, 323 aa)
  D-ribose 5-phosphate + ATP = 5-phospho-alpha-D-ribose 1-diphosphate + AMP + H(+)
- HisG, ATP phosphoribosyltransferase (COG0040; EC 2.4.2.17): EKD16_RS01020 (WP_131096639.1, 284 aa)
  1-(5-phospho-beta-D-ribosyl)-ATP + diphosphate = 5-phospho-alpha-D-ribose 1-diphosphate + ATP
- HisI2, Phosphoribosyl-ATP pyrophosphohydrolase (COG0140; EC 3.6.1.31): EKD16_RS01015 (WP_131096638.1, 87 aa)
  1-(5-phospho-beta-D-ribosyl)-ATP + H2O = 1-(5-phospho-beta-D-ribosyl)-5'-AMP + diphosphate + H(+)
- HisI1, Phosphoribosyl-AMP cyclohydrolase (COG0139; EC 3.5.4.19): EKD16_RS10480 (WP_131098214.1, 139 aa)
  1-(5-phospho-beta-D-ribosyl)-5'-AMP + H2O = 1-(5-phospho-beta-D-ribosyl)-5-[(5-phospho-beta-D-ribosylamino)methylideneamino]imidazole-4-carboxamide
- HisA, Phosphoribosylformimino-5-aminoimidazole carboxamide ribonucleotide (ProFAR) isomerase (COG0106; EC 5.3.1.16): EKD16_RS10450 (WP_131098208.1, 243 aa)
  1-(5-phospho-beta-D-ribosyl)-5-[(5-phospho-beta-D-ribosylamino)methylideneamino]imidazole-4-carboxamide = 5-[(5-phospho-1-deoxy-D-ribulos-1-ylimino)methylamino]-1-(5-phospho-beta-D-ribosyl)imidazole-4-carboxamide
- HisF, Imidazole glycerol-phosphate, synthase subunit (COG0107; EC 4.3.2.10): EKD16_RS10455 (WP_131098209.1, 256 aa)
  5-[(5-phospho-1-deoxy-D-ribulos-1-ylimino)methylamino]-1-(5-phospho-beta-D-ribosyl)imidazole-4-carboxamide + L-glutamine = D-erythro-1-(imidazol-4-yl)glycerol 3-phosphate + 5-amino-1-(5-phospho-beta-D-ribosyl)imidazole-4-carboxamide + L-glutamate + H(+)
- HisH, Imidazole glycerol-phosphate synthase, glutamine amidotransferase subunit (COG0118; EC 4.3.2.10): EKD16_RS10445 (WP_131098207.1, 211 aa)
  5-[(5-phospho-1-deoxy-D-ribulos-1-ylimino)methylamino]-1-(5-phospho-beta-D-ribosyl)imidazole-4-carboxamide + L-glutamine = D-erythro-1-(imidazol-4-yl)glycerol 3-phosphate + 5-amino-1-(5-phospho-beta-D-ribosyl)imidazole-4-carboxamide + L-glutamate + H(+)
- HisB2, Imidazole glycerol-phosphate dehydratase (COG0131; EC 4.2.1.19): EKD16_RS10440 (WP_131098206.1, 197 aa)
  D-erythro-1-(imidazol-4-yl)glycerol 3-phosphate = 3-(imidazol-4-yl)-2-oxopropyl phosphate + H2O
- HisB1/GmhB, Histidinol phosphatase, HAD superfamily (COG0241; EC 3.1.3.15): EKD16_RS13320 (WP_131098675.1, 544 aa)
  L-histidinol phosphate + H2O = L-histidinol + phosphate
- HisD, Histidinol dehydrogenase (COG0141; EC 1.1.1.23): EKD16_RS10430 (WP_131098205.1, 436 aa)
  L-histidinol + 2 NAD(+) + H2O = L-histidine + 2 NADH + 3 H(+)
Not found in this genome: HIS2 (COG1387)
